A KEGG organism pathway
Organism: Aeromonas encheleia (Prokaryotes > Bacteria > other Gammaproteobacteria > Aeromonas)
Projected from a reference pathway through KEGG orthologs, so not all of it need apply to this organism.

[Genes]
  chb_1 (NCTC12917_01214): N-acetyl-beta-hexosaminidase [K12373; EC 3.2.1.52]
  chb_2 (NCTC12917_01383): chitobiase [K12373; EC 3.2.1.52]
  nagJ (NCTC12917_01334): hyaluronidase [K01197; EC 3.2.1.35]

Name of this pathway: Lysosome - Aeromonas encheleia
KEGG pathway ael04142
Class: Cellular Processes > Transport and catabolism
